Coenzyme A biosynthesis in Blautia pseudococcoides

Class: Cofactor biosynthesis. Proteins placed by automatic annotation (unreviewed entries).

Sub-pathway: CoA from (R)-pantothenate
Step 1 of 5: pantothenate kinase (EC 2.7.1.33). Genes: coaX (A4V09_19035, A0A1C7IFM2)
  (R)-pantothenate + ATP = (R)-4'-phosphopantothenate + ADP + H(+) [RHEA:16373]
Step 4 of 5: pantetheine-phosphate adenylyltransferase (EC 2.7.7.3). Genes: coaD (A4V09_06075, A0A1C7I6Y8)
  (R)-4'-phosphopantetheine + ATP + H(+) = 3'-dephospho-CoA + diphosphate [RHEA:19801]
Step 5 of 5: dephospho-CoA kinase (EC 2.7.1.24). Genes: coaE (A4V09_05005, A0A1C7IHM7)
  3'-dephospho-CoA + ATP = ADP + CoA + H(+) [RHEA:18245]
